One subsystem of EMBL GEMs Sphaerobacter thermophilus DSM 20745, a genome-scale metabolic model of Sphaerobacter thermophilus DSM 20745: 3 reactions and 4 genes.
The model file names no subsystems; reactions are grouped by the subsystem or pathway that their identifiers have in BiGG, VMH, KEGG or MetaCyc, so a group may be only a fragment of its pathway.

1. Acetyl-CoA synthase (propionate), EC 6.2.1.17
   ATP + Coenzyme A + Propionate (n-C3:0) -> AMP + Propanoyl-CoA + Diphosphate  (cytosol)
   Genes: WP_012872839.1 or WP_012873957.1

2. Propionyl-CoA carboxylase, EC 6.4.1.3
   ATP + Bicarbonate + Propanoyl-CoA -> ADP + H+ + (S)-Methylmalonyl-CoA + Phosphate  (cytosol)
   Genes: WP_012872968.1 and WP_052295367.1

3. (S)-Methylmalonate semialdehyde:NAD+ oxidoreductase (CoA-propanoylating), EC 1.2.1.27
   Coenzyme A + Nicotinamide adenine dinucleotide + (S)-Methylmalonate semialdehyde -> CO2 + Nicotinamide adenine dinucleotide - reduced + Propanoyl-CoA  (cytosol)

Genes: WP_012872839.1, WP_012873957.1, WP_012872968.1, WP_052295367.1

Subsystem: Propanoate metabolism